KBase model GCF_000025285.1, a genome-scale metabolic model of Archaeoglobus profundus DSM 5631: subsystems with one or two reactions
The model file names no subsystems; reactions are grouped by the subsystem or pathway that their identifiers have in BiGG, VMH, KEGG or MetaCyc, so a group may be only a fragment of its pathway.

- H2O + Isochorismate → Pyruvate + 2,3-Dihydroxy-2,3-dihydrobenzoate in the cytosol. Isochorismate pyruvate-hydrolase (EC 3.3.2.1), encoded by ARCPR_RS01250.
Subsystem: Biosynthesis of siderophore group nonribosomal peptides

- FADH2 + Ubiquinone-8 → FAD + H+ + Ubiquinol-8 in the cytosol. succinate dehyrdogenase, encoded by ARCPR_RS09190 and ARCPR_RS09185.
Subsystem: Oxidative Phosphorylation

- H2O + H+ + 2-Phenylacetamide ⇌ NH3 + PACT in the cytosol. 2-phenylacetamide amidohydrolase (EC 3.5.1.4), encoded by ARCPR_RS03865.
- 2-Oxoglutarate + L-Phenylalanine ⇌ L-Glutamate + Phenylpyruvate in the cytosol. L-Phenylalanine:2-oxoglutarate aminotransferase (EC 2.6.1.1, 2.6.1.5, 2.6.1.57), encoded by ARCPR_RS07190 or (hisC and hisC).
Subsystem: Phenylalanine metabolism

- H2O + PPi → 2 Phosphate + H+ in the cytosol. diphosphate phosphohydrolase (EC 3.6.1.1), encoded by ARCPR_RS05280.
Subsystem: (aminomethyl)phosphonate degradation

- L-Proline [extracellular space] + Na+ [extracellular space] ⇌ L-Proline [cytosol] + Na+ [cytosol]. Na+/Proline-L symporter, encoded by ARCPR_RS08975.
- Ca2+ [extracellular space] + H+ [cytosol] → Ca2+ [cytosol] + H+ [extracellular space]. calcium transport in/out via proton antiporter (EC 2.A.19.-.-), no gene assigned.
Subsystem: Transport, extracellular

- H2O [cytosol] → H2O [extracellular space]. H2Ot5, no gene assigned.
Subsystem: Transport, Vacuolar

- S-Dihydroorotate + Menaquinone 8 → Orotate + Menaquinol 8 in the cytosol. dihydroorotic acid (menaquinone-8) (EC 1.3.3.1), encoded by ARCPR_RS03845 and ARCPR_RS02115.
Subsystem: Purine and Pyrimidine Biosynthesis

- APS + FADH2 → FAD + AMP + 2 H+ + Sulfite in the cytosol. AMP,sulfite:acceptor oxidoreductase (adenosine-5'-phosphosulfate-forming) (EC 1.8.99.2), encoded by aprA and aprB.
Subsystem: Sulfur metabolism

- Muconolactone ⇌ H+ + cis,cis-Muconate in the cytosol. 2,5-Dihydro-5-oxofuran-2-acetate lyase (decyclizing) (EC 5.5.1.1), encoded by ARCPR_RS07050.
Subsystem: catechol degradation to beta-ketoadipate

- ATP + NH3 + Undecaprenyl-diphospho-N-acetylmuramoyl-(N-acetylglucosamine)-L-alanyl-D-glutamyl-L-lysyl-D-alanyl-D-alanine → ADP + Phosphate + H+ + Undecaprenyl-diphospho-N-acetylmuramoyl-(N-acetylglucosamine)-L-alanyl-D-glutaminyl-L-lysyl-D-alanyl-D-alanine in the cytosol. Undecaprenyl-diphospho-N-acetylmuramoyl-(N-acetylglucosamine)- (EC 6.3.1.2), encoded by glnA.
Subsystem: Peptidoglycan Metabolism

- H2O + Benzamide → NH3 + Benzoate in the cytosol. Acylamide aminohydrolase (EC 3.5.1.4), encoded by ARCPR_RS03865.
Subsystem: Aminobenzoate degradation

- H2O + Acetyl-CoA + Acetoacetyl-CoA → CoA + H+ + HMG-CoA in the cytosol. acetyl-CoA:acetoacetyl-CoA C-acetyltransferase (thioester-hydrolysing, carboxymethyl-forming) (EC 2.3.3.10, 4.1.3.5), encoded by ARCPR_RS00715.
Subsystem: Synthesis and degradation of ketone bodies

- UTP + Glucose-1-phosphate ⇌ PPi + UDP-glucose in the cytosol. UTP:alpha-D-glucose-1-phosphate uridylyltransferase (EC 2.7.7.9), encoded by galU.
Subsystem: Pentose and glucuronate interconversions

- H2O + GTP → Formate + H+ + 7,8-Dihydroneopterin 3'-triphosphate in the cytosol. GTP 7,8-8,9-dihydrolase (EC 3.5.4.16), encoded by mptA.
- 1-4-Dihydroxy-2-naphthoate + Farnesylfarnesylgeraniol → CO2 + PPi + 2-Demethylmenaquinol 8 in the cytosol. 1,4-dihydroxy-2-naphthoate octaprenyltransferase (EC 2.5.1.74), no gene assigned.
Subsystem: superpathway of chorismate metabolism

- 2-Oxo-6-aminocaproate → H2O + H+ + delta1-Piperideine-2-carboxylate in the cytosol. 6-Amino-2-oxohexanoate cyclation, no gene assigned.
- L-Lysine ⇌ L-beta-Lysine in the cytosol. L-Lysine 2,3-aminomutase (EC 5.4.3.2), encoded by ARCPR_RS05175.
Subsystem: Lysine degradation

- D-Glucose + D-glucose-6-phosphate → H2O + Trehalose 6-phosphate in the cytosol. alpha,alpha-Trehalose-6-phosphate phosphoglucohydrolase (EC 3.2.1.122, 3.2.1.93), no gene assigned.
- H2O + Trehalose 6-phosphate → Phosphate + TRHL in the cytosol. Trehalose-6-phosphate phosphohydrolase (EC 3.1.3.12), encoded by ARCPR_RS07970.
Subsystem: Starch and sucrose metabolism

- UDP-glucose ⇌ UDP-galactose in the cytosol. UDPglucose 4-epimerase (EC 5.1.3.2), encoded by ARCPR_RS03885 and ARCPR_RS04940.
Subsystem: Galactose metabolism

- Fumarate + Menaquinol 8 ⇌ Succinate + Menaquinone 8 in the cytosol. fumarate reductase (EC 1.3.99.1), encoded by ARCPR_RS09190 or (ARCPR_RS09190 and ARCPR_RS09185).
- Fumarate + 2-Demethylmenaquinol 8 ⇌ Succinate + 2-Demethylmenaquinone 8 in the cytosol. fumarate reductase (EC 1.3.99.1), encoded by ARCPR_RS09190 or (ARCPR_RS09190 and ARCPR_RS09185).
Subsystem: Citric Acid Cycle

- NADH [cytosol] + 4.5 H+ [cytosol] + Ubiquinone-8 [cytosol] ⇌ NAD [cytosol] + 3.5 H+ [extracellular space] + Ubiquinol-8 [cytosol]. NADH dehydrogenase (ubiquinone-8 & 3.5 protons) (EC 1.6.5.3), encoded by ARCPR_RS07905 and ARCPR_RS07880 and ARCPR_RS07910 and ARCPR_RS07915 and nuoH and ARCPR_RS07890.
Subsystem: Oxidoreduction of electron transfer metabolites

- Isopentenyldiphosphate + Farnesyldiphosphate → PPi + H+ + trans,trans,cis-Geranylgeranyl diphosphate in the cytosol. Farnesyl diphosphate:Isopentenyl diphosphate farnesyl cistransferase (EC 2.5.1.-), encoded by ARCPR_RS01290.
Subsystem: rubber biosynthesis

- H2O + Cys-Gly ⇌ Glycine + L-Cysteine in the cytosol. L-cysteinylglycine dipeptidase (EC 3.4.11.1, 3.4.11.2, 3.4.11.23), encoded by map or ARCPR_RS00890.
- L-Glutamate + Cys-Gly → H2O + GSH in the cytosol. glutathione gamma-glutamylaminopeptidase (EC 2.3.2.2, 3.4.19.13), no gene assigned.
Subsystem: Glutathione metabolism

- GDP + D-Mannose1-phosphate ⇌ Phosphate + GDP-mannose in the cytosol. GDP:D-mannose-1-phosphate guanylyltransferase (EC 2.7.7.22), encoded by ARCPR_RS05125.
Subsystem: Fructose and mannose metabolism

- S-Adenosyl-L-methionine + UroporphyrinogenIII ⇌ S-Adenosyl-homocysteine + H+ + Precorrin 1 in the cytosol. S-adenosyl-L-methionine:uroporphyrinogen-III C-methyltransferase (EC 2.1.1.107), encoded by cobA and cobA.
- S-Adenosyl-L-methionine + Precorrin 1 ⇌ S-Adenosyl-homocysteine + Precorrin 2 in the cytosol. S-adenosyl-L-methionine:precorrin-1 C-methyltransferase (EC 2.1.1.107), encoded by cobA and cobA.
Subsystem: adenosylcobalamin biosynthesis II (aerobic)

- ATP + CoA + Acetoacetate → PPi + AMP + H+ + Acetoacetyl-CoA in the cytosol. Acetoacetate:CoA ligase (AMP-forming) (EC 6.2.1.16), encoded by ARCPR_RS05210.
Subsystem: Butanoate metabolism

- Succinate + Ubiquinone-8 ⇌ Fumarate + Ubiquinol-8 in the cytosol. fumarate reductase complex (i.e. FRD, involved in anaerobic respiration, repressed in aerobic respiration) (EC 1.3.5.1, 1.3.99.1), encoded by ARCPR_RS09190 or (ARCPR_RS09190 and ARCPR_RS09185).
Subsystem: aerobic respiration I (cytochrome c)

- ATP + CoA + ocdca ⇌ PPi + AMP + H+ + strcoa in the cytosol. acyl-coenzyme A ligase (EC 6.2.1.3), encoded by ARCPR_RS05210.
- ATP + CoA + Myristic acid → PPi + AMP + H+ + Myristoyl-CoA in the cytosol. acyl-coenzyme A ligase (EC 6.2.1.3), encoded by ARCPR_RS05210.
Subsystem: long-chain fatty acid activation

- Fumarate + FADH2 → FAD + Succinate + H+ in the cytosol. Succinate:(acceptor) oxidoreductase (EC 1.3.99.1), encoded by ARCPR_RS09190 and ARCPR_RS09185.
Subsystem: Carbon fixation pathways in prokaryotes

- NAD + Glycerol ⇌ NADH + H+ + D-Glyceraldehyde in the cytosol. Glycerol:NAD+ oxidoreductase (EC 1.1.1.-, 1.1.1.1, 1.1.1.21), encoded by ARCPR_RS01895.
- H2O + NAD + D-Glyceraldehyde → NADH + 2 H+ + Glycerate in the cytosol. D-Glyceraldehyde:NAD+ oxidoreductase (EC 1.2.1.3), encoded by ARCPR_RS04250.
Subsystem: Glycerolipid metabolism

- H+ [extracellular space] + K+ [cytosol] ⇌ H+ [cytosol] + K+ [extracellular space]. potassium transport out via proton antiport (EC 2.A.37.-.-), encoded by ARCPR_RS01775 or (trkA and ARCPR_RS05595).
Subsystem: Channel-type facilitator

- H2O + Acrylamide → NH3 + Acrylate in the cytosol. AMID5 (EC 3.5.1.4), encoded by ARCPR_RS03865.
Subsystem: Styrene degradation

- UDP-glucose + D-glucose-6-phosphate ⇌ UDP + Trehalose 6-phosphate in the cytosol. UDPglucose:D-glucose-6-phosphate 1-alpha-D-glucosyltransferase (EC 2.4.1.15), encoded by ARCPR_RS07970.
Subsystem: trehalose biosynthesis I

- AMP + Triphosphate ⇌ ADP + PPi in the cytosol. adenylate kinase (Inorganic triphosphate), encoded by ARCPR_RS06700.
Subsystem: Nucleotide Metabolism

- S-Dihydroorotate + Ubiquinone-8 → Orotate + Ubiquinol-8 in the cytosol. (S)-dihydroorotate:quinone oxidoreductase (EC 1.3.3.1, 1.3.5.2), encoded by ARCPR_RS03845 and ARCPR_RS02115.
Subsystem: superpathway of histidine, purine, and pyrimidine biosynthesis

- K+ [extracellular space] ⇌ K+ [cytosol]. Potassium uptake (EC 1.A.1.-.-), encoded by ARCPR_RS06255.
Subsystem: Transport, Outer Membrane Porin

- H2O + Indole-3-acetamide → NH3 + Indoleacetate in the cytosol. Indole-3-acetamide amidohydrolase (EC 3.5.1.4), encoded by ARCPR_RS03865.
Subsystem: Tryptophan metabolism

- ATP + CoA + octadecenoate → PPi + AMP + Octadecenoyl-CoA in the cytosol. fatty-acid--CoA ligase (octadecenoate), encoded by ARCPR_RS05210.
Subsystem: Fatty acid activation

- H2O + NAD + Formaldehyde → NADH + Formate + 2 H+ in the cytosol. Formaldehyde:NAD+ oxidoreductase (EC 1.2.1.46), no gene assigned.
Subsystem: Chloroalkane and chloroalkene degradation

- 3 H+ + kdo2-lipid a + ADP-L-glycero-D-manno-heptose → ADP + heptosyl-kdo2-lipidA in the cytosol. heptosyltransferase I (LPS core synthesis) (EC 2.4.-.-), no gene assigned.
- ADP-L-glycero-D-manno-heptose + heptosyl-kdo2-lipidA → ADP + heptosyl-heptosyl-kdo2-lipidA in the cytosol. heptosyltransferase II (LPS core synthesis) (EC 2.-.-.-), no gene assigned.
Subsystem: Lipid A-core biosynthesis (E. coli K-12)

- Phosphate + D-fructose-6-phosphate → H2O + Acetylphosphate + D-Erythrose4-phosphate in the cytosol. D-fructose-6-phosphate D-erythrose-4-phosphate-lyase (adding phosphate; acetyl-phosphate-forming) (EC 4.1.2.22), no gene assigned.
Subsystem: Carbon fixation in photosynthetic organisms

- Glycerol-3-phosphate + strcoa → CoA + 1-octadecanoyl-sn-glycerol 3-phosphate in the cytosol. acyl-CoA:sn-glycerol-3-phosphate 1-O-acyltransferase (EC 2.3.1.15), no gene assigned.
Subsystem: superpathway of phospholipid biosynthesis I (bacteria)

- NH3 + Xanthosine → H2O + H+ + Guanosine in the cytosol. Guanosine aminohydrolase (EC 3.5.4.15), no gene assigned.
Subsystem: superpathway of purines degradation in plants

- 8 H2O + 16 NADP + 7 CO2 + 7 ACP + Octadecanoyl-ACP → 16 NADPH + 15 H+ + Acetoacetyl-ACP + 7 Malonyl-acyl-carrierprotein- in the cytosol. Fatty acid biosynthesis (n-C18:0), no gene assigned.
Subsystem: Fatty acid synthesis

- H2O + NADP + Formaldehyde + XAN → NADPH + O2 + H+ + 1-Methylxanthine in the cytosol. rxn07760 (EC 1.13.12.-), no gene assigned.
- H2O + NADP + Formaldehyde + 1-Methylxanthine → NADPH + O2 + H+ + Theophylline in the cytosol. rxn07766 (EC 1.13.12.-), no gene assigned.
Subsystem: Caffeine metabolism

- 2 H2O + 0.5 O2 + NH3 + Pyridoxal → 2 H2O2 + PM in the cytosol. pyridoxal oxidase, no gene assigned.
Subsystem: Pyridoxine Metabolism

- NADPH + H+ + Dihydrofolate → NADP + Tetrahydrofolate in the cytosol. 5,6,7,8-Tetrahydrofolate:NADP+ oxidoreductase (EC 1.5.1.3), no gene assigned.
- NADPH + CO2 + H+ + Tetrahydrofolate → H2O + NADP + 10-Formyltetrahydrofolate in the cytosol. 10-formyltetrahydrofolate:NADP+ oxidoreductase (EC 1.5.1.6), no gene assigned.
Subsystem: One carbon pool by folate

- H2O + Tetradecenoyl-CoA → CoA + 2 H+ + tetradecenoate in the cytosol. fatty-acid-CoA thioesterase (tetradecenoate), no gene assigned.
- ATP + ACP + tetradecenoate → PPi + AMP + 2 H+ + Tetradecenoyl-ACP in the cytosol. acyl-[acyl-carrier-protein] synthetase  (n-C14:1) (EC 6.2.1.20), no gene assigned.
Subsystem: Cell Envelope Biosynthesis

- Pyruvate + L-Aspartate4-semialdehyde → 2 H2O + H+ + Dihydrodipicolinate in the cytosol. L-Aspartate-4-semialdehyde hydro-lyase (adding pyruvate and cyclizing) (EC 4.2.1.52), no gene assigned.
Subsystem: L-lysine biosynthesis I

- H2O + NADP + p-Hydroxybenzaldehyde → NADPH + 2 H+ + 4-Hydroxybenzoate in the cytosol. 4-Hydroxybenzaldehyde:NADP+ oxidoreductase (EC 1.2.1.7), no gene assigned.
Subsystem: Toluene degradation

- 12 NADPH + Acetyl-CoA + 17 H+ + 6 Malonyl-CoA → 5 H2O + 12 NADP + 7 CoA + 6 CO2 + Myristic acid in the cytosol. b-ketoacyl synthetase (n-C14:0), no gene assigned.
Subsystem: Lipids

- CoA + Acetylphosphate → Phosphate + Acetyl-CoA in the cytosol. acetyl-CoA:phosphate acetyltransferase (EC 2.3.1.8), no gene assigned.
Subsystem: Taurine and hypotaurine metabolism

- Isopentenyldiphosphate + all-trans-Hexaprenyl diphosphate → PPi + H+ + all-trans-Heptaprenyl diphosphate in the cytosol. trans-hexaprenyltranstransferase (EC 2.5.1.-, 2.5.1.30), no gene assigned.
Subsystem: Teichoic acid biosynthesis

- NAD + CoA + 3MOP → NADH + CO2 + 2-Methylbutyryl-CoA in the cytosol. (S)-3-methyl-2-oxopentanoate:NAD+ 2-oxidoreductase (CoA-methylbutanoylating) (EC 1.2.1.-, 1.2.1.25), no gene assigned.
Subsystem: L-isoleucine degradation I

- CO2 + H+ + Succinyl-CoA + Reducedferredoxin → CoA + 2-Oxoglutarate + Oxidizedferredoxin in the cytosol. 2-oxoglutarate synthase (rev) (EC 1.2.7.3), no gene assigned.
Subsystem: Central Metabolism

- NAD + 2-Isopropylmalate → NADH + CO2 + 4MOP in the cytosol. 3-isopropylmalate dehydrogenase, no gene assigned.
Subsystem: Valine, leucine, and isoleucine metabolism

- D-Ribulose5-phosphate → D-Arabinose5-phosphate in the cytosol. D-arabinose-5-phosphate aldose-ketose-isomerase (EC 5.3.1.13), no gene assigned.
Subsystem: superpathway of (Kdo)2-lipid A biosynthesis

- ATP + Formate + GAR → ADP + Phosphate + H+ + N-Formyl-GAR in the cytosol. glycinamide ribonucleotide transformylase (EC 2.1.2.-), no gene assigned.
Subsystem: superpathway of purine nucleotides de novo biosynthesis II

- 2 H+ + UMP + N-Acetyl-D-glucosamine1-phosphate → H2O + UDP-N-acetylglucosamine in the cytosol. UDP-N-acetyl-D-glucosamine pyrophosphohydrolase (periplasm) (EC 3.6.1.45), no gene assigned.
Subsystem: Alternate Carbon Metabolism

- 2 H2O + NADP + Octadecenoyl-CoA → NADPH + O2 + 2 H+ + strcoa in the cytosol. stearoyl-CoA desaturase (n-C18:0CoA -> n-C18:1CoA), no gene assigned.
Subsystem: Fatty Acid Metabolism

- NADPH + NH3 + 2 H+ + tetrahydrodipicolinate → NADP + meso-2,6-Diaminopimelate in the cytosol. diaminopimelate dehydrogenase, no gene assigned.
Subsystem: Threonine and Lysine Metabolism

- NAD + CoA + 4MOP → NADH + CO2 + Isovaleryl-CoA in the cytosol. 4-methyl-2-oxopentanoate:NAD+ oxidoreductase (CoA-mehtylpropanoylating) (EC 1.2.1.25), no gene assigned.
Subsystem: L-leucine degradation I

- ATP + ocdca + ACP → PPi + AMP + 2 H+ + Octadecanoyl-ACP in the cytosol. stearate-[acyl-carrier-protein] ligase (EC 6.2.1.20), no gene assigned.
Subsystem: heptadecane biosynthesis

- D-Glucose [extracellular space] + H+ [extracellular space] → D-Glucose [cytosol] + H+ [cytosol]. D-glucose transport in via proton symport, no gene assigned.
Subsystem: 1,3-propanediol biosynthesis (engineered)

- ATP + 2 D-Alanine → ADP + Phosphate + H+ + Ala-Ala in the cytosol. D-AlanineD-Alanine ligase (ADP-forming) (EC 6.3.2.4), no gene assigned.
Subsystem: D-Alanine metabolism

- Guanosine + Triphosphate → H2O + GTP in the cytosol. Nucleoside triphosphate tripolyhydrolase (EC 3.1.5.1), no gene assigned.
Subsystem: Nucleotide Salvage Pathway